Chromatin organisation > post-translational histone modification > histone lysine methylation > AOD group histone demethylase activities
Zostera marina, MapMan bin assignment (PLAZA 5.0)

Identifier: 12.3.3.7
Parent bin: Chromatin organisation > post-translational histone modification > histone lysine methylation
Child terms with annotated genes: Chromatin organisation > post-translational histone modification > histone lysine methylation > AOD group histone demethylase activities > lysine-specific demethylase (LDL/KDM1) (2); Chromatin organisation > post-translational histone modification > histone lysine methylation > AOD group histone demethylase activities > lysine-specific demethylase (LDL3) (1)

Chromatin organisation > post-translational histone modification > histone lysine methylation > AOD group histone demethylase activities > lysine-specific demethylase (LDL/KDM1) (2):
- Zosma06g29180
- Zosma03g34160

Chromatin organisation > post-translational histone modification > histone lysine methylation > AOD group histone demethylase activities > lysine-specific demethylase (LDL3) (1):
- Zosma05g27910
